D-Glutamine and D-glutamate metabolism in unclassified Roseburia (metagenomic species pangenome msp_0539)
Subsystem of Gut microbiome atlas model msp_0539, a genome-scale metabolic model of unclassified Roseburia (metagenomic species pangenome msp_0539). It holds 4 reactions.
The model file names no subsystems; reactions are grouped by the subsystem or pathway that their identifiers have in BiGG, VMH, KEGG or MetaCyc, so a group may be only a fragment of its pathway.

1. L-Glutamate racemase, EC 5.1.1.3
   L-Glutamate <-> D-Glutamate  (cytosol)

2. UDP-N-acetylmuramoyl-L-alanine:D-glutamate ligase(ADP-forming), EC 6.3.2.9
   ATP + D-Glutamate + UDP-N-acetylmuramoyl-L-alanine -> ADP + Phosphate + H+ + UDP-N-acetylmuramoyl-L-alanyl-D-glutamate  (cytosol)

3. D-Glutamine amidohydrolase, EC 3.5.1.2, 3.5.1.35, 3.5.1.38
   H2O + D-Glutamine -> NH3 + D-Glutamate  (cytosol)

4. UDP-N-acetylmuramate:L-alanine ligase (ADP-forming), EC 6.3.2.8
   ATP + L-Alanine + UDP-MurNAc -> ADP + Phosphate + H+ + UDP-N-acetylmuramoyl-L-alanine  (cytosol)